Cell cycle - Caretta caretta (Loggerhead turtle)
KEGG pathway ccay04110
Organism: Caretta caretta (Loggerhead turtle) (Eukaryotes > Animals > Reptiles > Testudines)
Derived from the reference map by orthology, which does not show that the pathway is active here.
Class: Cellular Processes > Cell growth and death

Mitotic cell cycle progression is accomplished through a reproducible sequence of events, DNA replication (S phase) and mitosis (M phase) separated temporally by gaps known as G1 and G2 phases. Cyclin-dependent kinases (CDKs) are key regulatory enzymes, each consisting of a catalytic CDK subunit and an activating cyclin subunit. CDKs regulate the cell's progression through the phases of the cell cycle by modulating the activity of key substrates. Downstream targets of CDKs include transcription factor E2F and its regulator Rb. Precise activation and inactivation of CDKs at specific points in the cell cycle are required for orderly cell division. Cyclin-CDK inhibitors (CKIs), such as p16Ink4a, p15Ink4b, p27Kip1, and p21Cip1, are involved in the negative regulation of CDK activities, thus providing a pathway through which the cell cycle is negatively regulated. Eukaryotic cells respond to DNA damage by activating signaling pathways that promote cell cycle arrest and DNA repair. In response to DNA damage, the checkpoint kinase ATM phosphorylates and activates Chk2, which in turn directly phosphorylates and activates p53 tumor suppressor protein. p53 and its transcriptional targets play an important role in both G1 and G2 checkpoints. ATR-Chk1-mediated protein degradation of Cdc25A protein phosphatase is also a mechanism conferring intra-S-phase checkpoint activation.

Interactions and regulation (reference wiring, genes placed by orthology):
* Key: -> activation, -| inhibition, => induced expression, =| repressed expression, --- binding, -+- dissociation, ..> indirect effect, -/- lost interaction, ... state change.
* GSK3B -| CCND1/CCND2/CCND3 (phosphorylation)
* the complex of RBL1 + E2F5/E2F4 + TFDP1/TFDP2 =| MYC
* MYC -| ZBTB17
* ZBTB17 => CDKN2B/125636630 [CDKN2B]
* CDKN2B/125636630 [CDKN2B] -| the complex of CDK4/125631434 [CDK6] + CCND1/CCND2/CCND3
* the complex of CDK4/125631434 [CDK6] + CCND1/CCND2/CCND3 -| RBL1/RBL2; RB1 (phosphorylation)
* RBL1/RBL2 -+- the complex of TFDP1/TFDP2 + E2F5/E2F4
* RB1 -+- the complex of TFDP1/TFDP2 + E2F1/E2F2/E2F3
* the complex of TFDP1/TFDP2 + E2F1/E2F2/E2F3 => CCNE1/CCNE2
* the complex of SMAD4/125625862 [SMAD4] + SMAD2/SMAD3 => CDKN2B/125636630 [CDKN2B]; CDKN1A/125624087 [CDKN1A]
* the complex of SMAD4/125625862 [SMAD4] + SMAD2/SMAD3 =| MYC
* CDKN1A/125624087 [CDKN1A] -| the complex of CDK4/125631434 [CDK6] + CCND1/CCND2/CCND3; the complex of CDK2 + CCNE1/CCNE2; the complex of CDK2 + CCNA2/CCNA1
* the complex of CDK2 + CCNE1/CCNE2 -| CDKN1B/CDKN1C; RB1 (phosphorylation)
* CDKN1B/CDKN1C --- the complex of CDK4/125631434 [CDK6] + CCND1/CCND2/CCND3
* CDKN1B/CDKN1C -| the complex of CDK2 + CCNA2/CCNA1
* the complex of CDK2 + CCNA2/CCNA1 -| CDC6; RB1; E2F1/E2F2/E2F3; FZR1 (phosphorylation)
* TGFB1/TGFB2/TGFB3 -> SMAD2/SMAD3 (indirect effect)
* the complex of SKP1/RBX1 + SKP2 -| CDKN1B/CDKN1C; CDKN1A/125624087 [CDKN1A] (ubiquitination)
* MDM2 -| RB1; TP53
* TP53 => CDKN1A/125624087 [CDKN1A]; GADD45B/GADD45G/GADD45A; SFN
* GADD45B/GADD45G/GADD45A -> PCNA
* GADD45B/GADD45G/GADD45A -| CCNB1/CCNB2/CCNB3
* PCNA -| the complex of CDK4/125631434 [CDK6] + CCND1/CCND2/CCND3
* SFN -| CCNB1/CCNB2/CCNB3
* EP300/CREBBP -> TP53
* PRKDC -> TP53 (phosphorylation)
* ATM/ATR -> TP53; CHEK1/CHEK2 (phosphorylation)
* CHEK1/CHEK2 -> TP53 (phosphorylation)
* CHEK1/CHEK2 -| CDC25A; CDC25B/CDC25C (phosphorylation)
* CDC25A -> CDK4/125631434 [CDK6]; CDK2; CDK1 (dephosphorylation)
* CDC25B/CDC25C -> CDK1 (dephosphorylation)
* TTK -> MAD1L1 (phosphorylation)
* MAD1L1 -> MAD2L1/MAD2L2
* CDKN2C -| the complex of CDK4/125631434 [CDK6] + CCND1/CCND2/CCND3
* CDKN2D -| the complex of CDK4/125631434 [CDK6] + CCND1/CCND2/CCND3
* BUB1 --- BUB3
* YWHAB group (YWHAB, YWHAZ, YWHAQ, YWHAE, YWHAH, YWHAG) --- CDC25B/CDC25C
* the complex of BUB1B + MAD2L1/MAD2L2 + BUB3 -| ANAPC1 group (ANAPC1, ANAPC2, CDC27, ANAPC4, ANAPC5, CDC16, ANAPC7, CDC23, ANAPC10, ANAPC11, CDC26, ANAPC13, ANAPC15, ANAPC16)
* the complex of CDC20 + ANAPC1 group -| PTTG1 (ubiquitination)
* the complex of CDC20 + ANAPC1 group -> the complex of FZR1 + ANAPC1 group (indirect effect)
* PTTG1 -| ESPL1
* ESPL1 -| the complex of SMC3 + STAG1/STAG2/125640550 [STAG1_2] + RAD21 + SMC1B/SMC1A
* the complex of FZR1 + ANAPC1 group -| PLK1 (ubiquitination)
* PLK1 -> CDC25B/CDC25C (phosphorylation)
* PLK1 -| PKMYT1 (phosphorylation)
* PKMYT1 -| CDK1 (phosphorylation)
* the complex of CDK7 + CCNH -> CDK1; CDK2 (phosphorylation)
* the complex of CDK1 + CCNA2/CCNA1 phosphorylates RB1
* the complex of CDK1 + CCNB1/CCNB2/CCNB3 -> PLK1 (phosphorylation)
* the complex of SKP1/RBX1 + SKP2 -| the complex of CDK2 + CCNE1/CCNE2 (ubiquitination)
* ABL1 --- RB1
* HDAC1/HDAC2 --- RB1
* WEE2/WEE1 -| CDK1 (phosphorylation)
* the complex of FBXO5 + ANAPC1 group -| FZR1
* CDC14B/CDC14A -> the complex of FZR1 + ANAPC1 group (dephosphorylation)
* TP53 =| CDKN1A/125624087 [CDKN1A]
* CDKN1A/125624087 [CDKN1A] -| FBXO5 (indirect effect)

Genes:
* CDK1 (125640343): cyclin-dependent kinase 1 [K02087; EC 2.7.11.22, 2.7.11.23]
* CDK4 (125627703): cyclin-dependent kinase 4 isoform X1 [K02089; EC 2.7.11.22]
* 125631434: cyclin-dependent kinase 6 isoform X1 [K02091; EC 2.7.11.22]
* BUB1 (125633248): mitotic checkpoint serine/threonine-protein kinase BUB1 isoform X1 [K02178; EC 2.7.11.1]
* BUB3 (125640244): mitotic checkpoint protein BUB3 isoform X1 [K02180]
* CDK7 (125636464): cyclin-dependent kinase 7 isoform X1 [K02202; EC 2.7.11.22, 2.7.11.23]
* CDK2 (125627631): cyclin-dependent kinase 2 [K02206; EC 2.7.11.22]
* MCM5 (125628040): DNA replication licensing factor MCM5 [K02209; EC 5.6.2.3]
* MCM7 (125629662): DNA replication licensing factor MCM7 [K02210; EC 5.6.2.3]
* 125632425: DNA replication licensing factor mcm4 isoform X1 [K02212; EC 5.6.2.3]
* CDC6 (125626884): cell division control protein 6 [K02213]
* CDC7 (125641682): cell division cycle 7-related protein kinase [K02214; EC 2.7.11.1]
* CHEK1 (125625503): serine/threonine-protein kinase Chk1 isoform X1 [K02216; EC 2.7.11.1]
* ESPL1 (125629332): separin [K02365; EC 3.4.22.49]
* MAD2L1 (125635451): mitotic spindle assembly checkpoint protein MAD2A [K02537]
* MCM2 (125640178): DNA replication licensing factor MCM2 [K02540; EC 5.6.2.3]
* MCM3 (125634682): DNA replication licensing factor MCM3 [K02541; EC 5.6.2.3]
* MCM6 (125645166): DNA replication licensing factor MCM6 [K02542; EC 5.6.2.3]
* ORC1 (125641317): LOW QUALITY PROTEIN: origin recognition complex subunit 1 [K02603]
* ORC2 (125644643): origin recognition complex subunit 2 isoform X1 [K02604]
* ORC3 (125634387): origin recognition complex subunit 3 isoform X1 [K02605]
* ORC5 (125630450): origin recognition complex subunit 5 [K02607]
* ORC6 (125620695): origin recognition complex subunit 6 [K02608]
* GSK3B (125621702): glycogen synthase kinase-3 beta isoform X1 [K03083; EC 2.7.11.26]
* SKP1 (125641621): S-phase kinase-associated protein 1 [K03094]
* ANAPC1 (125633247): anaphase-promoting complex subunit 1 isoform X1 [K03348]
* ANAPC2 (125623313): anaphase-promoting complex subunit 2 isoform X1 [K03349]
* CDC27 (125626772): cell division cycle protein 27 homolog isoform X1 [K03350]
* ANAPC4 (125636103): anaphase-promoting complex subunit 4 isoform X1 [K03351]
* ANAPC5 (125622806): anaphase-promoting complex subunit 5 isoform X1 [K03352]
* CDC16 (125639373): cell division cycle protein 16 homolog isoform X1 [K03353]
* ANAPC7 (125623108): anaphase-promoting complex subunit 7 isoform X1 [K03354]
* CDC23 (125641499): cell division cycle protein 23 homolog [K03355]
* ANAPC10 (125635368): anaphase-promoting complex subunit 10 isoform X1 [K03357]
* ANAPC11 (125621050): anaphase-promoting complex subunit 11 [K03358]
* CDC26 (125623548): anaphase-promoting complex subunit CDC26 [K03359]
* CDC20 (125641909): cell division cycle protein 20 homolog [K03363]
* FZR1 (125627189): fizzy-related protein homolog [K03364]
* PPP2R1A (125625662): serine/threonine-protein phosphatase 2A 65 kDa regulatory subunit A alpha isoform isoform X1 [K03456]
* RBX1 (125629578): E3 ubiquitin-protein ligase RBX1 [K03868; EC 2.3.2.32]
* SKP2 (125637254): S-phase kinase-associated protein 2 isoform X1 [K03875]
* MYC (125632839): myc proto-oncogene protein isoform X1 [K04377]
* PPP2CB (125636215): serine/threonine-protein phosphatase 2A catalytic subunit beta isoform isoform X1 [K04382; EC 3.1.3.16]
* PPP2CA (125641617): serine/threonine-protein phosphatase 2A catalytic subunit alpha isoform [K04382; EC 3.1.3.16]
* GADD45B (125627123): growth arrest and DNA damage-inducible protein GADD45 beta [K04402]
* GADD45G (125637066): growth arrest and DNA damage-inducible protein GADD45 gamma [K04402]
* GADD45A (125641559): growth arrest and DNA damage-inducible protein GADD45 alpha isoform X1 [K04402]
* TP53 (125628652): cellular tumor antigen p53 [K04451]
* EP300 (125629580): histone acetyltransferase p300 isoform X1 [K04498; EC 2.3.1.48]
* CREBBP (125644386): CREB-binding protein isoform X1 [K04498; EC 2.3.1.48]
* SMAD2 (125636648): mothers against decapentaplegic homolog 2 isoform X1 [K04500]
* 125625862: LOW QUALITY PROTEIN: mothers against decapentaplegic homolog 4-like [K04501]
* SMAD4 (125636758): mothers against decapentaplegic homolog 4 [K04501]
* CCND1 (125638229): G1/S-specific cyclin-D1 [K04503]
* RBL1 (125622408): retinoblastoma-like protein 1 isoform X1 [K04681]
* E2F5 (125632614): transcription factor E2F5 isoform X1 [K04682]
* E2F4 (125645299): transcription factor E2F4 [K04682]
* TFDP1 (125639293): transcription factor Dp-1 isoform X1 [K04683]
* 125636630: cyclin-dependent kinase 4 inhibitor B-like [K04685]
* CDKN2B (125636631): cyclin-dependent kinase 4 inhibitor B [K04685]
* ATM (125634149): serine-protein kinase ATM isoform X1 [K04728; EC 2.7.11.1]
* PCNA (125626455): proliferating cell nuclear antigen [K04802]
* CDC25B (125635150): M-phase inducer phosphatase 2 [K05866; EC 3.1.3.48]
* CDC25C (125641116): M-phase inducer phosphatase 3 isoform X1 [K05867; EC 3.1.3.48]
* CCNB1 (125637181): G2/mitotic-specific cyclin-B1 [K05868]
* HDAC1 (125624685): histone deacetylase 1 [K06067; EC 3.5.1.98]
* HDAC2 (125634259): histone deacetylase 2 isoform X1 [K06067; EC 3.5.1.98]
* RB1 (125636578): retinoblastoma-associated protein isoform X1 [K06618]
* ABL1 (125623674): tyrosine-protein kinase ABL1 isoform X1 [K06619; EC 2.7.10.2]
* E2F3 (125632188): transcription factor E2F3 isoform X1 [K06620]
* CDKN2C (125641563): cyclin-dependent kinase inhibitor 2C [K06622]
* CDKN2D (125627406): cyclin-dependent kinase inhibitor 2D [K06623]
* CDKN1B (125624079): cyclin-dependent kinase inhibitor 1B [K06624]
* 125624087: cyclin-dependent kinase inhibitor 1-like [K06625]
* CDKN1A (125624994): cyclin-dependent kinase inhibitor 1 isoform X1 [K06625]
* CCNE1 (125620709): G1/S-specific cyclin-E1 isoform X1 [K06626]
* CCNE2 (125632681): G1/S-specific cyclin-E2 isoform X1 [K06626]
* CCNA2 (125635472): cyclin-A2 [K06627]
* CCNA1 (125635761): cyclin-A1 isoform X1 [K06627]
* CDC45 (125622747): cell division control protein 45 [K06628]
* DBF4B (125626606): protein DBF4 [K06629]
* DBF4 (125631401): protein DBF4 [K06629]
* YWHAE (125624014): 14-3-3 protein epsilon [K06630]
* PLK1 (125644029): serine/threonine-protein kinase PLK1 [K06631; EC 2.7.11.21]
* WEE2 (125630471): wee1-like protein kinase 2 [K06632; EC 2.7.11.1]
* WEE1 (125637764): wee1-like protein kinase [K06632; EC 2.7.11.1]
* PKMYT1 (125639136): membrane-associated tyrosine- and threonine-specific cdc2-inhibitory kinase isoform X1 [K06633; EC 2.7.11.1]
* CCNH (125637466): cyclin-H isoform X1 [K06634]
* PTTG1 (125641114): securin [K06635]
* SMC1B (125624300): structural maintenance of chromosomes protein 1B [K06636]
* SMC1A (125628018): structural maintenance of chromosomes protein 1A isoform X1 [K06636]
* BUB1B (125637718): mitotic checkpoint serine/threonine-protein kinase BUB1 beta isoform X1 [K06637; EC 2.7.11.1]
* CDC14B (125636665): dual specificity protein phosphatase CDC14B isoform X1 [K06639; EC 3.1.3.16, 3.1.3.48]
* CDC14A (125640981): dual specificity protein phosphatase CDC14A isoform X1 [K06639; EC 3.1.3.16, 3.1.3.48]
* ATR (125642637): serine/threonine-protein kinase ATR isoform X1 [K06640; EC 2.7.11.1]
* CHEK2 (125622921): serine/threonine-protein kinase Chk2 isoform X1 [K06641; EC 2.7.11.1]
* PRKDC (125632423): DNA-dependent protein kinase catalytic subunit isoform X1 [K06642; EC 2.7.11.1]
* MDM2 (125630218): E3 ubiquitin-protein ligase Mdm2 isoform X1 [K06643; EC 2.3.2.27]
* SFN (125624832): 14-3-3 protein sigma [K06644]
* CDC25A (125632997): M-phase inducer phosphatase 1 [K06645; EC 3.1.3.48]
* SMC3 (125639375): structural maintenance of chromosomes protein 3 isoform X1 [K06669]
* RAD21 (125632778): double-strand-break repair protein rad21 homolog [K06670]
* 125640550: cohesin subunit SA-2-like isoform X1 [K06671]
* STAG1 (125642208): cohesin subunit SA-1 [K06671]
* STAG2 (125643155): cohesin subunit SA-2 isoform X1 [K06671]
* NIPBL (125636353): nipped-B-like protein isoform X1 [K06672]
* MAD1L1 (125644391): mitotic spindle assembly checkpoint protein MAD1 isoform X1 [K06679]
* TTK (125634434): dual specificity protein kinase TTK isoform X1 [K08866; EC 2.7.12.1]
* E2F2 (125624789): transcription factor E2F2 [K09389]
* TFDP2 (125642392): transcription factor Dp-2 isoform X1 [K09392]
* CDKN1C (125638892): cyclin-dependent kinase inhibitor 1C [K09993]
* CCND2 (125623801): G1/S-specific cyclin-D2 [K10151]
* CCND3 (125624926): G1/S-specific cyclin-D3 [K10152]
* FBXO5 (125634039): F-box only protein 5 [K10292]
* ZBTB17 (125624531): zinc finger and BTB domain-containing protein 17 isoform X1 [K10500]
* CDT1 (125645387): DNA replication factor Cdt1 [K10727]
* ATRX (125643184): transcriptional regulator ATRX isoform X1 [K10779]
* MAU2 (125627087): MAU2 chromatid cohesion factor homolog [K11266]
* PDS5B (125635471): sister chromatid cohesion protein PDS5 homolog B isoform X1 [K11267]
* PDS5A (125636001): sister chromatid cohesion protein PDS5 homolog A isoform X1 [K11267]
* ESCO1 (125632365): N-acetyltransferase ESCO1 isoform X1 [K11268; EC 2.3.1.-]
* ESCO2 (125634795): N-acetyltransferase ESCO2 [K11268; EC 2.3.1.-]
* DDX11 (125626351): ATP-dependent DNA helicase DDX11 isoform X1 [K11273; EC 5.6.2.7]
* HDAC8 (125642303): histone deacetylase 8 isoform X1 [K11405; EC 3.5.1.98]
* 125622467: aurora kinase C-like [K11479; EC 2.7.11.1]
* 125628640: aurora kinase C-like isoform X1 [K11479; EC 2.7.11.1]
* KNL1 (125638752): kinetochore scaffold 1 [K11542]
* 125621136: LOW QUALITY PROTEIN: kinetochore protein NDC80 homolog [K11547]
* NDC80 (125632348): kinetochore protein NDC80 homolog [K11547]
* SGO1 (125631610): shugoshin 1 isoform X1 [K11580]
* PPP2R5D (125633272): serine/threonine-protein phosphatase 2A 56 kDa regulatory subunit delta isoform isoform X1 [K11584]
* PPP2R5A (125633609): serine/threonine-protein phosphatase 2A 56 kDa regulatory subunit alpha isoform [K11584]
* PPP2R5C (125638346): serine/threonine-protein phosphatase 2A 56 kDa regulatory subunit gamma isoform isoform X1 [K11584]
* PPP2R5E (125638564): serine/threonine-protein phosphatase 2A 56 kDa regulatory subunit epsilon isoform isoform X1 [K11584]
* PPP2R5B (125639656): serine/threonine-protein phosphatase 2A 56 kDa regulatory subunit beta isoform [K11584]
* ANAPC13 (125642235): anaphase-promoting complex subunit 13 [K12456]
* TGFB1 (125628071): transforming growth factor beta-1 proprotein [K13375]
* TGFB2 (125633641): transforming growth factor beta-2 proprotein [K13376]
* TGFB3 (125639078): transforming growth factor beta-3 proprotein isoform X1 [K13377]
* MAD2L2 (125624249): mitotic spindle assembly checkpoint protein MAD2B isoform X1 [K13728]
* YWHAB (125622671): 14-3-3 protein beta/alpha [K16197]
* YWHAZ (125632724): 14-3-3 protein zeta/delta [K16197]
* YWHAQ (125634556): 14-3-3 protein theta [K16197]
* YWHAH (125623245): 14-3-3 protein eta [K16198]
* YWHAG (125624121): 14-3-3 protein gamma [K16198]
* RBL2 (125645297): retinoblastoma-like protein 2 isoform X1 [K16332]
* 125639332: sororin-like isoform X1 [K17390]
* E2F1 (125622290): transcription factor E2F1 [K17454]
* CCNB2 (125644101): G2/mitotic-specific cyclin-B2 isoform X1 [K21770]
* CCNB3 (125642997): G2/mitotic-specific cyclin-B3 [K21771]
* TRIP13 (125631916): pachytene checkpoint protein 2 homolog isoform X1 [K22399]
* SMAD3 (125643757): mothers against decapentaplegic homolog 3 [K23605]
* WAPL (125639608): wings apart-like protein homolog isoform X1 [K25163]
* ANAPC15 (125631553): anaphase-promoting complex subunit 15 [K25228]
* ANAPC16 (125640469): anaphase-promoting complex subunit 16 [K25229]
* MAD2L1BP (125633787): MAD2L1-binding protein isoform X1 [K26093]
* MTBP (125632801): Mdm2-binding protein [K26116]
* TICRR (125643963): Treslin [K26117]
